Organism: Lapidilactobacillus dextrinicus DSM 20335. Proteins placed by automatic annotation (unreviewed entries).

Sub-pathway: CoA from (R)-pantothenate
Step 1 of 5: pantothenate kinase (EC 2.7.1.33). Genes: coaA (FC84_GL000594, A0A0R2BKN3)
  (R)-pantothenate + ATP = (R)-4'-phosphopantothenate + ADP + H(+) [RHEA:16373]
Step 3 of 5: phosphopantothenoylcysteine decarboxylase (EC 4.1.1.36); phosphopantothenate--cysteine ligase (CTP) (EC 6.3.2.5). Genes: coaBC (FC84_GL000996, A0A0R2BV58)
  N-[(R)-4-phosphopantothenoyl]-L-cysteine + H(+) = (R)-4'-phosphopantetheine + CO2 [RHEA:16793]
  (R)-4'-phosphopantothenate + L-cysteine + CTP = N-[(R)-4-phosphopantothenoyl]-L-cysteine + CMP + diphosphate + H(+) [RHEA:19397]
Step 4 of 5: pantetheine-phosphate adenylyltransferase (EC 2.7.7.3). Genes: coaD (FC84_GL000905, A0A0R2BFQ6)
  (R)-4'-phosphopantetheine + ATP + H(+) = 3'-dephospho-CoA + diphosphate [RHEA:19801]
Step 5 of 5: dephospho-CoA kinase (EC 2.7.1.24). Genes: coaE (FC84_GL001229, A0A0R2BEV8)
  3'-dephospho-CoA + ATP = ADP + CoA + H(+) [RHEA:18245]

Pathway: coenzyme A biosynthesis (cofactor biosynthesis) in Lapidilactobacillus dextrinicus DSM 20335.
